Organism: Homo sapiens

Predicted complexes listed under this subunit:
[this subunit], NPTX1 [hu.MAP3]
[this subunit], BMP8B, NPTX1 [hu.MAP3]

Subunit: FGF19